Nicotinate and nicotinamide metabolism - Gallionella capsiferriformans
KEGG pathway gca00760
Organism: Gallionella capsiferriformans (Prokaryotes > Bacteria > Betaproteobacteria > Gallionella)
Projected from a reference pathway through KEGG orthologs, so not all of it need apply to this organism.
Class: Metabolism > Metabolism of cofactors and vitamins

## NAD biosynthesis, aspartate => quinolinate => NAD (module M00115, complete in this genome)
1) L-Aspartate => Iminoaspartate. L-Aspartate + Oxygen <=> Iminoaspartate + Hydrogen peroxide (R00481, EC 1.4.3.16). Catalysed by L-aspartate oxidase: Galf_1183.
2) Iminoaspartate => Quinolinate. Quinolinate + 2 H2O + Orthophosphate <=> Iminoaspartate + Glycerone phosphate (R04292, EC 2.5.1.72). Catalysed by quinolinate synthase: Galf_2460.
3) Quinolinate => Nicotinate D-ribonucleotide. Nicotinate D-ribonucleotide + Diphosphate + CO2 <=> Quinolinate + 5-Phospho-alpha-D-ribose 1-diphosphate (R03348, EC 2.4.2.19). Catalysed by nicotinate-nucleotide pyrophosphorylase (carboxylating): Galf_1810.
4) Nicotinate D-ribonucleotide <=> Deamino-NAD+. ATP + Nicotinate D-ribonucleotide <=> Diphosphate + Deamino-NAD+ (R03005, EC 2.7.7.18). Catalysed by nicotinate-nucleotide adenylyltransferase: Galf_2672.
5) Deamino-NAD+ => NAD+. ATP + Deamino-NAD+ + L-Glutamine + H2O <=> AMP + Diphosphate + NAD+ + L-Glutamate (R00257, EC 6.3.5.1). Catalysed by NAD+ synthase (glutamine-hydrolysing): Galf_1258.

## Further reactions
- Nicotinate D-ribonucleotide => Nicotinate D-ribonucleoside. Nicotinate D-ribonucleotide + H2O <=> Nicotinate D-ribonucleoside + Orthophosphate (R03346, EC 3.1.3.5). Catalysed by 5'/3'-nucleotidase: Galf_1118.
- Nicotinamide D-ribonucleotide <=> NAD+. ATP + Nicotinamide D-ribonucleotide <=> Diphosphate + NAD+ (R00137, EC 2.7.7.18). Catalysed by nicotinate-nucleotide adenylyltransferase: Galf_2672.
- NAD+ => NADP+. ATP + NAD+ <=> ADP + NADP+ (R00104, EC 2.7.1.23). Catalysed by NAD+ kinase: Galf_2155.
- NAD+ <=> NADP+. NADPH + NAD+ <=> NADP+ + NADH (R00112, EC 1.6.1.1). Catalysed by NAD(P) transhydrogenase: Galf_0082.
- NAD+ <=> NADP+. NADPH + NAD+ + H+ <=> NADP+ + NADH + H+ (R13176, EC 7.1.1.1). Catalysed by proton-translocating NAD(P)+ transhydrogenase subunit alpha: Galf_1319; proton-translocating NAD(P)+ transhydrogenase subunit beta: Galf_1320.
- Nicotinamide D-ribonucleotide => Nicotinate D-ribonucleotide. Nicotinamide D-ribonucleotide + H2O <=> Nicotinate D-ribonucleotide + Ammonia (R02322, EC 3.5.1.42). Catalysed by nicotinamide-nucleotide amidase: Galf_0507.
- Nicotinamide D-ribonucleotide => Nicotinamide-beta-riboside. Nicotinamide D-ribonucleotide + H2O <=> Nicotinamide-beta-riboside + Orthophosphate (R02323, EC 3.1.3.5). Catalysed by 5'/3'-nucleotidase: Galf_1118.

## Modules complete in this genome
- NAD biosynthesis, aspartate => quinolinate => NAD (M00115)
